Oxytocin signaling pathway - Budorcas taxicolor (takin)
KEGG pathway btax04921
Organism: Budorcas taxicolor (takin) (Eukaryotes > Animals > Mammals > Artiodactyla)
The steps and any description are KEGG's general ones. This genome's genes are matched to them by orthology.
Class: Organismal Systems > Endocrine system

Interactions and regulation (reference wiring, genes placed by orthology):
  MAP2K5 activates MAPK7 by phosphorylation.
  MAPK7 induces expression of PTGS2, MEF2C, JUN, CCND1, FOS and ELK1.
  OXT activates OXTR.
  OXTR activates GNAQ, GNAS/128058829 [GNAS], GNAI3 group (GNAI3, GNAI1, GNAI2, GNAO1) and CACNA1C group (CACNA1C, CACNA1D, CACNA1F, CACNA1S, CACNB1, CACNB2, CACNB3, CACNB4, CACNA2D1, CACNA2D2, CACNA2D3, CACNA2D4, CACNG1, CACNG2, CACNG3, CACNG4, CACNG5, CACNG6, CACNG7, CACNG8).
  OXTR indirectly activates RHOA.
  GNAQ activates HRAS/KRAS/NRAS and PLCB2 group (PLCB2, PLCB1, PLCB4, PLCB3).
  GNAQ inhibits KCNJ2 group (KCNJ2, KCNJ12, KCNJ4, KCNJ14).
  HRAS/KRAS/NRAS activates RAF1.
  RAF1 activates MAP2K1/MAP2K2 by phosphorylation.
  MAP2K1/MAP2K2 activates MAPK3/MAPK1 by phosphorylation.
  MAPK3/MAPK1 activates PLA2G4D group (PLA2G4D, PLA2G4E, PLA2G4F, PLA2G4B, PLA2G4A) by phosphorylation.
  MAPK3/MAPK1 induces expression of PTGS2, MEF2C, JUN, CCND1, FOS and ELK1.
  PLA2G4D group activates Arachidonate.
  PLCB2 group activates Diacylglycerol and D-myo-Inositol 1,4,5-trisphosphate.
  D-myo-Inositol 1,4,5-trisphosphate activates ITPR1/ITPR2/ITPR3.
  Diacylglycerol activates PRKCA/PRKCB/PRKCG.
  PRKCA/PRKCB/PRKCG activates CD38 and EEF2K.
  PRKCA/PRKCB/PRKCG activates RAF1 by phosphorylation.
  CD38 activates Cyclic ADP-ribose.
  Cyclic ADP-ribose activates TRPM2 and RYR1/RYR2/RYR3.
  EEF2K inhibits EEF2 by phosphorylation.
  RHOA activates ROCK1/ROCK2.
  ROCK1/ROCK2 inhibits PPP1CB group (PPP1CB, PPP1CC, PPP1CA, PPP1R12A, PPP1R12B, PPP1R12C) by phosphorylation.
  PPP1CB group activates MYL6/MYL9 by dephosphorylation.
  GNAI3 group activates KCNJ3 group (KCNJ3, KCNJ6, KCNJ9, KCNJ5).
  GNAI3 group inhibits ADCY1 group (ADCY1, ADCY2, ADCY3, ADCY4, ADCY5, ADCY6, ADCY7, ADCY8, ADCY9).
  GNAI3 group indirectly activates PLCB2 group, PIK3CG/PIK3R5/PIK3R6 and SRC.
  ADCY1 group activates 3',5'-Cyclic AMP.
  3',5'-Cyclic AMP activates PRKACB/PRKACA.
  PIK3CG/PIK3R5/PIK3R6 indirectly activates EGFR.
  EGFR indirectly activates MAPK3/MAPK1.
  MAPK3/MAPK1 induces expression of CDKN1A.
  PLCB2 group indirectly activates EGFR.
  SRC indirectly activates EGFR.
  GNAS/128058829 [GNAS] activates ADCY1 group.
  Calcium cation activates PRKCA/PRKCB/PRKCG and CALML4 group (CALML4, CALM1, CALM2, CALML6, CALM3, 128058230 [CALM]).
  CALML4 group activates PPP3CB group (PPP3CB, PPP3CA, PPP3CC, PPP3R2, PPP3R1), CAMKK2, CAMK1 group (CAMK1, CAMK1D, CAMK1G, CAMK2B, CAMK2G, CAMK2D, CAMK2A, CAMK4) and MYLK group (MYLK, MYLK4, MYLK2, MYLK3).
  PPP3CB group activates NFATC1 group (NFATC1, NFATC2, NFATC3, NFATC4) by dephosphorylation.
  NFATC1 group induces expression of PTGS2, RGS2 and RCAN1.
  CAMK1 group activates NOS3.
  NOS3 activates Nitric oxide.
  Nitric oxide activates GUCY1A2 group (GUCY1A2, GUCY1A1, GUCY1B1, 128057740 [GUCY1B]).
  GUCY1A2 group activates 3',5'-Cyclic GMP.
  CAMKK2 activates PRKAA2 group (PRKAA2, PRKAA1, PRKAB2, PRKAB1, PRKAG3, PRKAG2, PRKAG1).
  MYLK group activates MYL6/MYL9 by phosphorylation.
  NPPA activates NPR1/NPR2.
  NPR1/NPR2 activates 3',5'-Cyclic GMP.
  ACTB/ACTG1 binds MYL6/MYL9.

Genes:
  MYLK (128045701): myosin light chain kinase, smooth muscle [K00907; EC 2.7.11.18]
  MYLK4 (128056971): myosin light chain kinase family member 4 [K00907; EC 2.7.11.18]
  MYLK2 (128058891): myosin light chain kinase 2, skeletal/cardiac muscle [K00907; EC 2.7.11.18]
  MYLK3 (128062797): myosin light chain kinase 3 isoform X1 [K00907; EC 2.7.11.18]
  CD38 (128049963): ADP-ribosyl cyclase/cyclic ADP-ribose hydrolase 1 [K01242; EC 3.2.2.6, 2.4.99.20]
  CALML4 (128053757): calmodulin-like protein 4 isoform X1 [K02183]
  CALM1 (128054267): calmodulin-1 [K02183]
  CALM2 (128056684): calmodulin-2 [K02183]
  128058230: calmodulin-like [K02183]
  CALML6 (128061269): LOW QUALITY PROTEIN: calmodulin-like protein 6 [K02183]
  CALM3 (128063810): calmodulin-3 [K02183]
  PRKCA (128065393): protein kinase C alpha type isoform X1 [K02677; EC 2.7.11.13]
  HRAS (128068689): GTPase HRas isoform X1 [K02833]
  EEF2 (128050258): elongation factor 2 [K03234]
  OXTR (128053518): oxytocin receptor [K04229]
  PRKACB (128044465): cAMP-dependent protein kinase catalytic subunit beta [K04345; EC 2.7.11.11]
  PRKACA (128050339): cAMP-dependent protein kinase catalytic subunit alpha [K04345; EC 2.7.11.11]
  PPP3CB (128047312): serine/threonine-protein phosphatase 2B catalytic subunit beta isoform [K04348; EC 3.1.3.16]
  PPP3CA (128049447): protein phosphatase 3 catalytic subunit alpha isoform X1 [K04348; EC 3.1.3.16]
  PPP3CC (128052144): serine/threonine-protein phosphatase 2B catalytic subunit gamma isoform isoform X1 [K04348; EC 3.1.3.16]
  EGFR (128051614): epidermal growth factor receptor isoform X1 [K04361; EC 2.7.10.1]
  RAF1 (128043403): RAF proto-oncogene serine/threonine-protein kinase isoform X1 [K04366; EC 2.7.11.1]
  MAP2K1 (128054045): dual specificity mitogen-activated protein kinase kinase 1 [K04368; EC 2.7.12.2]
  MAP2K2 (128050664): dual specificity mitogen-activated protein kinase kinase 2 [K04369; EC 2.7.12.2]
  MAPK3 (128043958): mitogen-activated protein kinase 3 [K04371; EC 2.7.11.24]
  MAPK1 (128062160): mitogen-activated protein kinase 1 [K04371; EC 2.7.11.24]
  ELK1 (128070470): ETS domain-containing protein Elk-1 [K04375]
  FOS (128053951): protein c-Fos [K04379]
  NFATC1 (128067290): nuclear factor of activated T-cells, cytoplasmic 1 isoform X1 [K04446]
  JUN (128044447): transcription factor Jun [K04448]
  MEF2C (128051474): myocyte-specific enhancer factor 2C isoform X1 [K04454]
  MAP2K5 (128053773): dual specificity mitogen-activated protein kinase kinase 5 isoform X1 [K04463; EC 2.7.12.2]
  MAPK7 (128064484): mitogen-activated protein kinase 7 isoform X1 [K04464; EC 2.7.11.24]
  CCND1 (128069030): G1/S-specific cyclin-D1 [K04503]
  RHOA (128044567): transforming protein RhoA [K04513]
  ROCK1 (128067328): rho-associated protein kinase 1 [K04514; EC 2.7.11.39]
  CAMK2B (128047085): calcium/calmodulin-dependent protein kinase type II subunit beta isoform X1 [K04515; EC 2.7.11.17]
  CAMK2G (128047602): calcium/calmodulin-dependent protein kinase type II subunit gamma isoform X1 [K04515; EC 2.7.11.17]
  CAMK2D (128049625): calcium/calmodulin-dependent protein kinase type II subunit delta isoform X1 [K04515; EC 2.7.11.17]
  CAMK2A (128050399): calcium/calmodulin-dependent protein kinase type II subunit alpha [K04515; EC 2.7.11.17]
  GNAO1 (128062941): guanine nucleotide-binding protein G(o) subunit alpha [K04534]
  GNAI3 (128044413): guanine nucleotide-binding protein G(i) subunit alpha-3 [K04630]
  GNAI1 (128046449): guanine nucleotide-binding protein G(i) subunit alpha-1 [K04630]
  GNAI2 (128057155): guanine nucleotide-binding protein G(i) subunit alpha-2 [K04630]
  GNAS (128058250): guanine nucleotide-binding protein G(s) subunit alpha isoforms XLas [K04632]
  128058829: guanine nucleotide-binding protein G(s) subunit alpha [K04632]
  GNAQ (128052307): guanine nucleotide-binding protein G(q) subunit alpha [K04634]
  CACNA1C (128048945): voltage-dependent L-type calcium channel subunit alpha-1C [K04850]
  CACNA1D (128052044): voltage-dependent L-type calcium channel subunit alpha-1D [K04851]
  CACNA1F (128070004): voltage-dependent L-type calcium channel subunit alpha-1F [K04853]
  CACNA1S (128061188): voltage-dependent L-type calcium channel subunit alpha-1S isoform X1 [K04857]
  CACNA2D1 (128046666): voltage-dependent calcium channel subunit alpha-2/delta-1 [K04858]
  CACNA2D2 (128054644): voltage-dependent calcium channel subunit alpha-2/delta-2 [K04859]
  CACNA2D3 (128047111): voltage-dependent calcium channel subunit alpha-2/delta-3 [K04860]
  CACNA2D4 (128048256): voltage-dependent calcium channel subunit alpha-2/delta-4 [K04861]
  CACNB1 (128065237): voltage-dependent L-type calcium channel subunit beta-1 [K04862]
  CACNB2 (128058156): voltage-dependent L-type calcium channel subunit beta-2 [K04863]
  CACNB3 (128048899): voltage-dependent L-type calcium channel subunit beta-3 isoform X1 [K04864]
  CACNB4 (128064089): voltage-dependent L-type calcium channel subunit beta-4 [K04865]
  CACNG1 (128064592): voltage-dependent calcium channel gamma-1 subunit [K04866]
  CACNG2 (128048584): voltage-dependent calcium channel gamma-2 subunit [K04867]
  CACNG3 (128043545): voltage-dependent calcium channel gamma-3 subunit [K04868]
  CACNG4 (128065398): voltage-dependent calcium channel gamma-4 subunit [K04869]
  CACNG5 (128065383): voltage-dependent calcium channel gamma-5 subunit [K04870]
  CACNG6 (128063025): voltage-dependent calcium channel gamma-6 subunit isoform X1 [K04871]
  CACNG7 (128063783): voltage-dependent calcium channel gamma-7 subunit [K04872]
  CACNG8 (128063702): voltage-dependent calcium channel gamma-8 subunit [K04873]
  ITPR1 (128046429): inositol 1,4,5-trisphosphate receptor type 1 [K04958]
  ITPR2 (128048527): inositol 1,4,5-trisphosphate receptor type 2 [K04959]
  ITPR3 (128056281): inositol 1,4,5-trisphosphate receptor type 3 [K04960]
  RYR1 (128063697): ryanodine receptor 1 isoform X1 [K04961]
  RYR2 (128048064): ryanodine receptor 2 [K04962]
  RYR3 (128054439): ryanodine receptor 3 [K04963]
  TRPM2 (128046161): transient receptor potential cation channel subfamily M member 2 [K04977; EC 3.6.1.13]
  KCNJ2 (128064920): inward rectifier potassium channel 2 [K04996]
  KCNJ3 (128043525): G protein-activated inward rectifier potassium channel 1 [K04997]
  KCNJ4 (128048418): inward rectifier potassium channel 4 [K04998]
  KCNJ5 (128069002): potassium inwardly-rectifying channel subfamily J member 5 [K04999]
  KCNJ6 (128053340): G protein-activated inward rectifier potassium channel 2 [K05000]
  KCNJ9 (128045248): potassium inwardly-rectifying channel subfamily J member 9 [K05002]
  KCNJ12 (128064453): ATP-sensitive inward rectifier potassium channel 12 [K05005]
  KCNJ14 (128063683): ATP-sensitive inward rectifier potassium channel 14 [K05007]
  OXT (128058687): oxytocin-neurophysin 1 [K05243]
  ACTB (128043956): actin, cytoplasmic 1 [K05692]
  ACTG1 (128064385): actin, cytoplasmic 2 [K05692]
  SRC (128058174): proto-oncogene tyrosine-protein kinase Src [K05704; EC 2.7.10.2]
  PLCB2 (128054050): 1-phosphatidylinositol 4,5-bisphosphate phosphodiesterase beta-2 [K05858; EC 3.1.4.11]
  PLCB1 (128058011): 1-phosphatidylinositol 4,5-bisphosphate phosphodiesterase beta-1 [K05858; EC 3.1.4.11]
  PLCB4 (128058303): 1-phosphatidylinositol 4,5-bisphosphate phosphodiesterase beta-4 [K05858; EC 3.1.4.11]
  PLCB3 (128068545): 1-phosphatidylinositol 4,5-bisphosphate phosphodiesterase beta-3 [K05858; EC 3.1.4.11]
  CAMK4 (128051498): calcium/calmodulin-dependent protein kinase type IV [K05869; EC 2.7.11.17]
  PPP3R2 (128052606): calcineurin subunit B type 2 [K06268]
  PPP3R1 (128055318): calcineurin subunit B type 1 [K06268]
  PPP1CB (128055125): serine/threonine-protein phosphatase PP1-beta catalytic subunit [K06269; EC 3.1.3.16]
  PPP1CC (128062181): serine/threonine-protein phosphatase PP1-gamma catalytic subunit [K06269; EC 3.1.3.16]
  PPP1CA (128068503): serine/threonine-protein phosphatase PP1-alpha catalytic subunit [K06269; EC 3.1.3.16]
  PPP1R12A (128047405): protein phosphatase 1 regulatory subunit 12A [K06270]
  CDKN1A (128056953): cyclin-dependent kinase inhibitor 1 [K06625]
  PRKAA2 (128044580): 5'-AMP-activated protein kinase catalytic subunit alpha-2 [K07198; EC 2.7.11.31]
  PRKAA1 (128065926): 5'-AMP-activated protein kinase catalytic subunit alpha-1 isoform X1 [K07198; EC 2.7.11.31]
  PRKAB2 (128045108): 5'-AMP-activated protein kinase subunit beta-2 [K07199]
  PRKAB1 (128062051): 5'-AMP-activated protein kinase subunit beta-1 [K07199]
  PRKAG3 (128043818): 5'-AMP-activated protein kinase subunit gamma-3 isoform X1 [K07200]
  PRKAG2 (128046252): 5'-AMP-activated protein kinase subunit gamma-2 [K07200]
  PRKAG1 (128048815): 5'-AMP-activated protein kinase subunit gamma-1 isoform X1 [K07200]
  CAMKK2 (128062604): calcium/calmodulin-dependent protein kinase kinase 2 isoform X1 [K07359; EC 2.7.11.17]
  KRAS (128047937): GTPase KRas [K07827]
  NRAS (128044537): GTPase NRas [K07828]
  ADCY1 (128046764): adenylate cyclase type 1 [K08041; EC 4.6.1.1]
  ADCY2 (128066123): adenylate cyclase type 2 [K08042; EC 4.6.1.1]
  ADCY3 (128056879): adenylate cyclase type 3 [K08043; EC 4.6.1.1]
  ADCY4 (128053854): adenylate cyclase type 4 isoform X1 [K08044; EC 4.6.1.1]
  ADCY5 (128067499): adenylate cyclase type 5 [K08045; EC 4.6.1.1]
  ADCY6 (128047362): adenylate cyclase type 6 isoform X1 [K08046; EC 4.6.1.1]
  ADCY7 (128063240): adenylate cyclase type 7 [K08047; EC 4.6.1.1]
  ADCY8 (128059256): adenylate cyclase type 8 [K08048; EC 4.6.1.1]
  ADCY9 (128043555): adenylate cyclase type 9 [K08049; EC 4.6.1.1]
  EEF2K (128043967): eukaryotic elongation factor 2 kinase isoform X1 [K08292; EC 2.7.11.20]
  CAMK1 (128055817): calcium/calmodulin-dependent protein kinase type 1 [K08794; EC 2.7.11.17]
  CAMK1D (128058542): calcium/calmodulin-dependent protein kinase type 1D [K08794; EC 2.7.11.17]
  CAMK1G (128061593): calcium/calmodulin-dependent protein kinase type 1G [K08794; EC 2.7.11.17]
  PTGS2 (128061601): prostaglandin G/H synthase 2 [K11987; EC 1.14.99.1]
  GUCY1A2 (128060648): guanylate cyclase soluble subunit alpha-2 [K12318; EC 4.6.1.2]
  GUCY1A1 (128062409): guanylate cyclase soluble subunit alpha-1 [K12318; EC 4.6.1.2]
  128057740: LOW QUALITY PROTEIN: guanylate cyclase soluble subunit beta-2-like [K12319; EC 4.6.1.2]
  GUCY1B1 (128062227): guanylate cyclase soluble subunit beta-1 [K12319; EC 4.6.1.2]
  NPR1 (128044424): atrial natriuretic peptide receptor 1 [K12323; EC 4.6.1.2]
  NPR2 (128052824): atrial natriuretic peptide receptor 2 isoform X1 [K12324; EC 4.6.1.2]
  PPP1R12B (128061235): protein phosphatase 1 regulatory subunit 12B isoform X1 [K12329]
  NPPA (128061259): natriuretic peptides A [K12334]
  MYL6 (128047287): myosin light polypeptide 6 isoform X1 [K12751]
  MYL9 (128058295): myosin regulatory light polypeptide 9 [K12755]
  NOS3 (128046225): nitric oxide synthase, endothelial isoform X1 [K13242; EC 1.14.13.39]
  PLA2G4D (128053914): cytosolic phospholipase A2 delta [K16342; EC 3.1.1.4]
  PLA2G4E (128053916): cytosolic phospholipase A2 epsilon [K16342; EC 3.1.1.4]
  PLA2G4F (128053917): cytosolic phospholipase A2 zeta [K16342; EC 3.1.1.4]
  PLA2G4B (128054024): cytosolic phospholipase A2 beta [K16342; EC 3.1.1.4]
  PLA2G4A (128061302): cytosolic phospholipase A2 [K16342; EC 3.1.1.4]
  NFATC2 (128058335): nuclear factor of activated T-cells, cytoplasmic 2 isoform X1 [K17332]
  NFATC3 (128064208): nuclear factor of activated T-cells, cytoplasmic 3 isoform X1 [K17333]
  NFATC4 (128054080): nuclear factor of activated T-cells, cytoplasmic 4 [K17334]
  ROCK2 (128055373): rho-associated protein kinase 2 [K17388; EC 2.7.11.39]
  PPP1R12C (128063185): protein phosphatase 1 regulatory subunit 12C [K17457]
  RCAN1 (128044647): calcipressin-1 [K17901]
  RGS2 (128061427): regulator of G-protein signaling 2 [K18154]
  PRKCB (128066420): protein kinase C beta type [K19662; EC 2.7.11.13]
  PRKCG (128063096): protein kinase C gamma type [K19663; EC 2.7.11.13]
  PIK3CG (128046735): phosphatidylinositol 4,5-bisphosphate 3-kinase catalytic subunit gamma isoform [K21289; EC 2.7.1.153]
  PIK3R5 (128065234): phosphoinositide 3-kinase regulatory subunit 5 [K21290]
  PIK3R6 (128065366): phosphoinositide 3-kinase regulatory subunit 6 [K21290]
